Organism: Chlamydomonas reinhardtii
Source: MapMan bin assignment (PLAZA 5.0)

Arsenate reductase (3):
CHLRE_01g024850v5, CHLRE_07g352550v5, CHLRE_07g354301v5

Arsenate reductase (1):
CHLRE_10g444500v5

Glutathione-mediated detoxification (2):
CHLRE_07g319500v5, CHLRE_14g629960v5

Vacuolar sequestration (1):
CHLRE_04g228650v5

MapMan bin: External stimuli response > toxic compounds > arsenic
Identifier: 26.7.2
Parent bin: External stimuli response > toxic compounds
Child terms with annotated genes: External stimuli response > toxic compounds > arsenic > arsenate reductase (ACR2) (3); External stimuli response > toxic compounds > arsenic > arsenate reductase (HAC) (1); External stimuli response > toxic compounds > arsenic > glutathione-mediated detoxification (2); External stimuli response > toxic compounds > arsenic > vacuolar sequestration (1)
